Protoporphyrin-IX biosynthesis in Collichthys lucidus

Class: Porphyrin-containing compound metabolism. Proteins placed by automatic annotation (unreviewed entries).

Sub-pathway: 5-aminolevulinate from glycine
Step 1 of 1: 5-aminolevulinate synthase (EC 2.3.1.37). Genes: D9C73_005938 (A0A4U5U8C4), D9C73_011896 (A0A4U5UVQ3)
  succinyl-CoA + glycine + H(+) = 5-aminolevulinate + CO2 + CoA [RHEA:12921]

Sub-pathway: coproporphyrinogen-III from 5-aminolevulinate
Step 1 of 4: porphobilinogen synthase (EC 4.2.1.24). Genes: D9C73_019051 (A0A4U5V9L6)
  2 5-aminolevulinate = porphobilinogen + 2 H2O + H(+) [RHEA:24064]
Step 2 of 4: hydroxymethylbilane synthase (EC 2.5.1.61). Genes: D9C73_015574 (A0A4U5V1N8)
  4 porphobilinogen + H2O = hydroxymethylbilane + 4 NH4(+) [RHEA:13185]
Step 4 of 4: uroporphyrinogen decarboxylase (EC 4.1.1.37). Genes: D9C73_013404 (A0A4U5UYI2)
  uroporphyrinogen III + 4 H(+) = coproporphyrinogen III + 4 CO2 [RHEA:19865]
  uroporphyrinogen I + 4 H(+) = coproporphyrinogen I + 4 CO2 [RHEA:31239]

Not placed at a step:
Other members. Genes: D9C73_008721 (A0A4U5UJZ1)
